Organism: Kushneria indalinina DSM 14324. Proteins placed by automatic annotation (unreviewed entries).

Member: ethanolamine ammonia-lyase (EC 4.3.1.7). Genes: eutB (C8D72_0828, A0A3D9DZC1), eutC (C8D72_0829, A0A3D9DZK8)
  ethanolamine = acetaldehyde + NH4(+) [RHEA:15313]

Pathway: ethanolamine degradation (amine and polyamine degradation) in Kushneria indalinina DSM 14324.
